GMP biosynthesis in Arenibacter troitsensis

Class: Purine metabolism. Proteins placed by automatic annotation (unreviewed entries).

Sub-pathway: GMP from XMP (L-Gln route)
Step 1 of 1: GMP synthase (glutamine-hydrolyzing) (EC 6.3.5.2). Genes: guaA (SAMN03080602_00565, A0A1X7I8W0)
  XMP + L-glutamine + ATP + H2O = GMP + L-glutamate + AMP + diphosphate + 2 H(+) [RHEA:11680]
